Pathway: Arginine and proline metabolism - Bacillus mojavensis
KEGG pathway bmoj00330
Organism: Bacillus mojavensis (Prokaryotes > Bacteria > Bacilli > Bacillus)
Projected from a reference pathway through KEGG orthologs, so not all of it need apply to this organism.
Class: Metabolism > Amino acid metabolism

[Polyamine biosynthesis, arginine => agmatine => putrescine => spermidine (module M00133, complete in this genome)]
Step 1: L-Arginine => Agmatine. L-Arginine <=> Agmatine + CO2 (R00566, EC 4.1.1.19). Catalysed by arginine decarboxylase: speA (HC660_15280).
Step 2: Agmatine => Putrescine. Agmatine + H2O <=> Putrescine + Urea (R01157, EC 3.5.3.11). Catalysed by agmatinase: speB (HC660_36550).
Step 3: New starting compound: S-Adenosyl-L-methionine => S-Adenosylmethioninamine. S-Adenosyl-L-methionine + H+ <=> S-Adenosylmethioninamine + CO2 (R00178, EC 4.1.1.50). Catalysed by S-adenosylmethionine decarboxylase: speD (HC660_27790).
Step 4: S-Adenosylmethioninamine + Putrescine => Spermidine. S-Adenosylmethioninamine + Putrescine <=> 5'-Methylthioadenosine + Spermidine (R01920, EC 2.5.1.16). Catalysed by spermidine synthase: speE (HC660_36560).

[Proline metabolism (module M00972, complete in this genome)]
Step 1: L-Ornithine <=> L-Glutamate 5-semialdehyde. L-Ornithine + 2-Oxoglutarate <=> L-Glutamate 5-semialdehyde + L-Glutamate (R00667, EC 2.6.1.13). Catalysed by ornithine--oxo-acid transaminase: rocD (HC660_39470).
Step 2: L-Glutamate 5-semialdehyde <=> (S)-1-Pyrroline-5-carboxylate. L-Glutamate 5-semialdehyde <=> (S)-1-Pyrroline-5-carboxylate + H2O (R03314). Non-enzymatic.
Step 3: (S)-1-Pyrroline-5-carboxylate <=> L-Proline. L-Proline + NAD+ <=> (S)-1-Pyrroline-5-carboxylate + NADH + H+ (R01248, EC 1.5.1.2). Catalysed by pyrroline-5-carboxylate reductase: proCC (HC660_13580), proH (HC660_19060), proI (HC660_22580). Alternatively: L-Proline + NADP+ <=> (S)-1-Pyrroline-5-carboxylate + NADPH + H+ (R01251, EC 1.5.1.2). Catalysed by pyrroline-5-carboxylate reductase: proCC, proH, proI.
Step 4: L-Proline => (S)-1-Pyrroline-5-carboxylate. L-Proline + Quinone <=> (S)-1-Pyrroline-5-carboxylate + Hydroquinone (R01253, EC 1.5.5.2). Catalysed by proline dehydrogenase: putB (HC660_03570), putM (HC660_31670).

[Proline biosynthesis, glutamate => proline (module M00015, complete in this genome)]
Step 1: L-Glutamate => L-Glutamyl 5-phosphate. ATP + L-Glutamate <=> ADP + L-Glutamyl 5-phosphate (R00239, EC 2.7.2.11). Catalysed by glutamate 5-kinase: proB (HC660_13790), proJ (HC660_19050).
Step 2: L-Glutamyl 5-phosphate => L-Glutamate 5-semialdehyde. L-Glutamate 5-semialdehyde + Orthophosphate + NADP+ <=> L-Glutamyl 5-phosphate + NADPH + H+ (R03313, EC 1.2.1.41). Catalysed by glutamate-5-semialdehyde dehydrogenase: proA (HC660_13800).
Step 3: L-Glutamate 5-semialdehyde <=> (S)-1-Pyrroline-5-carboxylate. L-Glutamate 5-semialdehyde <=> (S)-1-Pyrroline-5-carboxylate + H2O (R03314). Non-enzymatic.
Step 4: (S)-1-Pyrroline-5-carboxylate <=> L-Proline. Reaction R01251 (proCC, proH, proI), as in step 3 of module M00972.

[GABA biosynthesis, eukaryotes, putrescine => GABA (module M00135, complete in this genome)]
Step 1: Putrescine => N-Acetylputrescine. Reaction R01156. No gene is listed for this step.
Step 2: N-Acetylputrescine => N4-Acetylaminobutanal. N-Acetylputrescine + H2O + Oxygen <=> N4-Acetylaminobutanal + Ammonia + Hydrogen peroxide (R04025, EC 1.4.3.4). Catalysed by monoamine oxidase: yobN (HC660_19330).
Step 3: N4-Acetylaminobutanal => 4-Acetamidobutanoate. N4-Acetylaminobutanal + NAD+ + H2O <=> 4-Acetamidobutanoate + NADH + H+ (R05050, EC 1.2.1.3). Catalysed by aldehyde dehydrogenase (NAD+): dhaS (HC660_19940), ywdH (HC660_37010), aldX (HC660_39050).
Step 4: 4-Acetamidobutanoate => 4-Aminobutanoate. Reaction R01987. No gene is listed for this step.

[Further reactions]
* L-Glutamate 5-semialdehyde => L-Glutamate. L-Glutamate 5-semialdehyde + NADP+ + H2O <=> L-Glutamate + NADPH + H+ (R13148, EC 1.2.1.88). Catalysed by 1-pyrroline-5-carboxylate dehydrogenase: putC (HC660_03580), rocA (HC660_36870).
* L-Arginine => L-Ornithine. L-Arginine + H2O <=> L-Ornithine + Urea (R00551, EC 3.5.3.1). Catalysed by arginase: argI (HC660_39450).
* N(omega)-Hydroxyarginine => Nitric oxide. 2 N(omega)-Hydroxyarginine + Reduced flavodoxin + 2 Oxygen <=> 2 L-Citrulline + 2 Nitric oxide + Oxidized flavodoxin + 2 H2O (R11713, EC 1.14.14.47). Catalysed by nitric-oxide synthase, bacterial: nosA (HC660_08120).
* L-Arginine => N(omega)-Hydroxyarginine. 2 L-Arginine + 2 Reduced flavodoxin + 2 Oxygen <=> 2 N(omega)-Hydroxyarginine + 2 Oxidized flavodoxin + 2 H2O (R11712, EC 1.14.14.47). Catalysed by nitric-oxide synthase, bacterial: nosA.
* 4-Aminobutyraldehyde => 4-Aminobutanoate. 4-Aminobutyraldehyde + NADP+ + H2O <=> 4-Aminobutanoate + NADPH + H+ (R01986, EC 1.2.1.3). Catalysed by aldehyde dehydrogenase (NAD+): dhaS, ywdH, aldX.
* 4-Aminobutyraldehyde => 4-Aminobutanoate. 4-Aminobutyraldehyde + NAD+ + H2O <=> 4-Aminobutanoate + NADH + H+ (R02549, EC 1.2.1.3). Catalysed by aldehyde dehydrogenase (NAD+): dhaS, ywdH, aldX.
* Putrescine => N-Acetylputrescine. Acetyl-CoA + Putrescine <=> CoA + N-Acetylputrescine (R01154, EC 2.3.1.57). Catalysed by diamine N-acetyltransferase: bltD (HC660_05860).
* L-Glutamate 5-semialdehyde => L-Glutamate. L-Glutamate 5-semialdehyde + NAD+ + H2O <=> L-Glutamate + NADH + H+ (R00245, EC 1.2.1.88). Catalysed by 1-pyrroline-5-carboxylate dehydrogenase: putC, rocA.
* (S)-1-Pyrroline-5-carboxylate => L-Glutamate. (S)-1-Pyrroline-5-carboxylate + NAD+ + 2 H2O <=> L-Glutamate + NADH + H+ (R00707, EC 1.2.1.88). Catalysed by 1-pyrroline-5-carboxylate dehydrogenase: putC, rocA.
* L-1-Pyrroline-3-hydroxy-5-carboxylate => Hydroxyproline. Hydroxyproline + NAD+ <=> L-1-Pyrroline-3-hydroxy-5-carboxylate + NADH + H+ (R03291, EC 1.5.1.2). Catalysed by pyrroline-5-carboxylate reductase: proCC, proH, proI.
* L-1-Pyrroline-3-hydroxy-5-carboxylate => Hydroxyproline. Hydroxyproline + NADP+ <=> L-1-Pyrroline-3-hydroxy-5-carboxylate + NADPH + H+ (R03293, EC 1.5.1.2). Catalysed by pyrroline-5-carboxylate reductase: proCC, proH, proI.
* L-4-Hydroxyglutamate semialdehyde => L-erythro-4-Hydroxyglutamate. L-erythro-4-Hydroxyglutamate + NADH + H+ <=> L-4-Hydroxyglutamate semialdehyde + NAD+ + H2O (R05051, EC 1.2.1.88). Catalysed by 1-pyrroline-5-carboxylate dehydrogenase: putC, rocA.
* L-erythro-4-Hydroxyglutamate => (4R)-4-Hydroxy-2-oxoglutarate. L-erythro-4-Hydroxyglutamate + 2-Oxoglutarate <=> (4R)-4-Hydroxy-2-oxoglutarate + L-Glutamate (R05052, EC 2.6.1.1). Catalysed by aspartate aminotransferase: aspB (HC660_21170); aspartate aminotransferase: yhdR (HC660_10170).
* L-erythro-4-Hydroxyglutamate => (4R)-4-Hydroxy-2-oxoglutarate. D-Aspartate + (4R)-4-Hydroxy-2-oxoglutarate <=> Oxaloacetate + L-erythro-4-Hydroxyglutamate (R05053, EC 2.6.1.21). Catalysed by D-alanine transaminase: dat (HC660_10260).
* L-1-Pyrroline-3-hydroxy-5-carboxylate => L-erythro-4-Hydroxyglutamate. L-1-Pyrroline-3-hydroxy-5-carboxylate + NAD+ + 2 H2O <=> L-erythro-4-Hydroxyglutamate + NADH + H+ (R04444, EC 1.2.1.88). Catalysed by 1-pyrroline-5-carboxylate dehydrogenase: putC, rocA.
* L-1-Pyrroline-3-hydroxy-5-carboxylate => L-erythro-4-Hydroxyglutamate. L-1-Pyrroline-3-hydroxy-5-carboxylate + NADP+ + 2 H2O <=> L-erythro-4-Hydroxyglutamate + NADPH + H+ (R04445, EC 1.2.1.88). Catalysed by 1-pyrroline-5-carboxylate dehydrogenase: putC, rocA.
* Peptide => L-Proline. Peptide + H2O <=> L-Proline + Peptide (R00135, EC 3.4.11.5). Catalysed by proline iminopeptidase: yclE (HC660_04080).

[Modules complete in this genome]
* Polyamine biosynthesis, arginine => agmatine => putrescine => spermidine (M00133)
* GABA biosynthesis, eukaryotes, putrescine => GABA (M00135)
* Proline biosynthesis, glutamate => proline (M00015)
* Proline degradation, proline => glutamate (M00970)
* Proline metabolism (M00972)
